Pathway: Polyketide sugar unit biosynthesis - Thiomicrospira microaerophila
KEGG pathway tmh00523
Organism: Thiomicrospira microaerophila (Prokaryotes > Bacteria > other Gammaproteobacteria > Thiomicrospira)
Genes are placed on KEGG's reference pathway by orthology. The organism may not use every step.
Class: Metabolism > Metabolism of terpenoids and polyketides

## dTDP-L-Rha biosynthesis, Glc-1P => dTDP-L-Rha (module M00793, complete in this genome)
Step 1: D-Glucose 1-phosphate => dTDP-glucose. dTTP + D-Glucose 1-phosphate <=> Diphosphate + dTDP-glucose (R02328, EC 2.7.7.24). Catalysed by glucose-1-phosphate thymidylyltransferase: rfbA (JX580_00380), rfbA (JX580_05065).
Step 2: dTDP-glucose => dTDP-4-oxo-6-deoxy-D-glucose. dTDP-glucose <=> dTDP-4-oxo-6-deoxy-D-glucose + H2O (R06513, EC 4.2.1.46). Catalysed by dTDP-glucose 4,6-dehydratase: rfbB (JX580_05080), rfbB (JX580_05380).
Step 3: dTDP-4-oxo-6-deoxy-D-glucose <=> dTDP-4-dehydro-beta-L-rhamnose (R06514, EC 5.1.3.13). Catalysed by dTDP-4-dehydrorhamnose 3,5-epimerase: rfbC (JX580_05070), rfbC (JX580_05780).
Step 4: dTDP-4-dehydro-beta-L-rhamnose => dTDP-L-rhamnose. dTDP-L-rhamnose + NADP+ <=> dTDP-4-dehydro-beta-L-rhamnose + NADPH + H+ (R02777, EC 1.1.1.133). Catalysed by dTDP-4-dehydrorhamnose reductase: rfbD (JX580_05075), rfbD (JX580_05775).

## Modules complete in this genome
* dTDP-L-Rha biosynthesis, Glc-1P => dTDP-L-Rha (M00793)
